Carbon fixation pathways in prokaryotes - Ornithinimicrobium faecis
KEGG pathway ofa00720
Organism: Ornithinimicrobium faecis (Prokaryotes > Bacteria > Actinomycetota > Ornithinimicrobium)
Derived from the reference map by orthology, which does not show that the pathway is active here.
Class: Metabolism > Energy metabolism

Carbon fixation is an important pathway for autotrophs living in various environments. Plants and cyanobacteria fix CO2 as organic compounds using solar energy mainly by the reductive pentose phosphate cycle (also called Calvin cycle, Calvin-Benson cycle, or Calvin-Benson-Bassham cycle). There are, at least, five additional carbon fixation pathways known to exist in autotrophic bacteria and archaea, which differ in reducing compounds, energy source, and oxygen sensitivity of enzymes. (i) The reductive citric acid cycle (Arnon-Buchanan cycle) is found in microaerophiles and anaerobes, such as green sulfur bacteria. In one complete turn of this cycle, four molecules of CO2 are fixed by the enzymes that are sensitive to oxygen, resulting in the production of one molecule of oxaloacetate, which is itself an intermediate of the cycle. (ii) The reductive acetyl-CoA pathway (Wood-Ljungdahl pathway) is found in strictly anaerobic bacteria and archaea (Proteobacteria, Planctomycetes, Spirochaetes, and Euryarchaeota), some of which are methane-forming. A bifunctional enzyme, carbon monoxide dehydrogenase/acetyl-CoA synthase, catalyzes the reactions from CO2 to CO and from CO2 to a methyl group, and then to generate acetyl-CoA. (iii) The 3-hydroxypropionate bicycle is found in some green non-sulphur bacteria of the family Chloroflexaceae. In one complete turn of this bicycle, three molecules of bicarbonate are converted into one molecule of pyruvate. In addition, this bicycle provides the secondary benefit of useful intermediates for biosynthesis: acetyl-CoA, glyoxylate, and succinyl-CoA. (iv) The hydroxypropionate-hydroxybutyrate cycle is found in aerobic Crenarchaeota, Acidianus, Metallosphaera, and Sulfolobales. Some of the intermediates and the carboxylation reactions are the same as in the 3-hydroxypropionate bicycle. One complete turn of this cycle generates two molecules of acetyl-CoA, one of which is reutilized in the the cycle and the other is removed for cell material biosynthesis. (v) The dicarboxylate-hydroxybutyrate cycle was named after its intermediates: succinate (a kind of dicarboxylate) and hydroxybutyrate. This cycle has been found only in Ignicoccus hospitals, a strictly anaerobic hyperthermophilic archaea. Recent genome study suggests that this cycle may exist in Desulfurococcales (to which Ignicoccus belongs) and Thermoproteales (a taxon close to the origin of archaea). The first half of the cycle, from acetyl-CoA to succinate-CoA, corresponds to the reductive citric acid cycle and the latter half of the cycle, from succinate-CoA to two molecules of acetyl-CoA, corresponds to the hydroxypropionate-hydroxybutyrate cycle.

## Phosphate acetyltransferase-acetate kinase pathway, acetyl-CoA => acetate (module M00579, complete in this genome)
Step 1: Acetyl-CoA <=> Acetyl phosphate. Acetyl-CoA + Orthophosphate <=> CoA + Acetyl phosphate (R00230, EC 2.3.1.8). Catalysed by phosphate acetyltransferase: pta (NF556_10120).
Step 2: Acetyl phosphate <=> Acetate. ATP + Acetate <=> ADP + Acetyl phosphate (R00315, EC 2.7.2.1). Catalysed by acetate kinase: NF556_10115.

## Reductive citrate cycle (Arnon-Buchanan cycle) (module M00173, partly present)
Step 1: Acetyl-CoA => Pyruvate. 2 Reduced ferredoxin + Acetyl-CoA + CO2 + 2 H+ <=> 2 Oxidized ferredoxin + Pyruvate + CoA (R01196, EC 1.2.7.11). Catalysed by 2-oxoglutarate/2-oxoacid ferredoxin oxidoreductase subunit alpha: NF556_04055; 2-oxoglutarate/2-oxoacid ferredoxin oxidoreductase subunit beta: NF556_04050.
Step 2: Pyruvate => Phosphoenolpyruvate. ATP + Pyruvate + H2O <=> AMP + Phosphoenolpyruvate + Orthophosphate (R00199, EC 2.7.9.2). Catalysed by pyruvate, water dikinase: NF556_06515. Alternatively: ATP + Pyruvate + Orthophosphate <=> AMP + Phosphoenolpyruvate + Diphosphate (R00206, EC 2.7.9.1). Catalysed by pyruvate, orthophosphate dikinase: ppdK (NF556_13795).
Step 3: Phosphoenolpyruvate => Oxaloacetate. Orthophosphate + Oxaloacetate <=> H2O + Phosphoenolpyruvate + CO2 (R00345, EC 4.1.1.31). Catalysed by phosphoenolpyruvate carboxylase: ppc (NF556_14930).
Step 4: Oxaloacetate => (S)-Malate. (S)-Malate + NAD+ <=> Oxaloacetate + NADH + H+ (R00342, EC 1.1.1.37). Catalysed by malate dehydrogenase: NF556_14305.
Step 5: (S)-Malate <=> Fumarate. (S)-Malate <=> Fumarate + H2O (R01082, EC 4.2.1.2). Catalysed by fumarate hydratase, class I: NF556_04710; fumarate hydratase, class II: NF556_17540.
Step 6: Fumarate <=> Succinate. Quinone + Succinate <=> Hydroquinone + Fumarate (R02164, EC 1.3.5.1). Catalysed by succinate dehydrogenase flavoprotein subunit: NF556_18050; succinate dehydrogenase iron-sulfur subunit: NF556_18045.
Step 7: Succinate => Succinyl-CoA. ATP + Succinate + CoA <=> ADP + Orthophosphate + Succinyl-CoA (R00405, EC 6.2.1.5). Catalysed by succinyl-CoA synthetase alpha subunit: sucD (NF556_14340); succinyl-CoA synthetase beta subunit: sucC (NF556_14345).
Step 8: Succinyl-CoA => 2-Oxoglutarate. 2 Reduced ferredoxin + Succinyl-CoA + CO2 + 2 H+ <=> 2 Oxidized ferredoxin + 2-Oxoglutarate + CoA (R01197, EC 1.2.7.11, 1.2.7.3). Catalysed by 2-oxoglutarate/2-oxoacid ferredoxin oxidoreductase subunit alpha: NF556_04055; 2-oxoglutarate/2-oxoacid ferredoxin oxidoreductase subunit beta: NF556_04050.
Step 9: 2-Oxoglutarate => Isocitrate. Isocitrate + NADP+ <=> 2-Oxoglutarate + CO2 + NADPH + H+ (R00267, EC 1.1.1.42). Catalysed by isocitrate dehydrogenase: NF556_14300.
Step 10: Isocitrate => cis-Aconitate. Isocitrate <=> cis-Aconitate + H2O (R01900, EC 4.2.1.3). Catalysed by aconitate hydratase A / 2-methylisocitrate dehydratase: NF556_09035.
Step 11: cis-Aconitate => Citrate. Citrate <=> cis-Aconitate + H2O (R01325, EC 4.2.1.3). Catalysed by aconitate hydratase A / 2-methylisocitrate dehydratase: NF556_09035.
Step 12: Citrate => (3S)-Citryl-CoA. Reaction R01322. No gene is listed for this step.
Step 13: (3S)-Citryl-CoA => Oxaloacetate + Acetyl-CoA. Reaction R00354. No gene is listed for this step.

## Further reactions
* (S)-Methylmalonyl-CoA => (R)-Methylmalonyl-CoA. (R)-Methylmalonyl-CoA <=> (S)-Methylmalonyl-CoA (R02765, EC 5.1.99.1). Catalysed by methylmalonyl-CoA/ethylmalonyl-CoA epimerase: mce (NF556_17220).
* (R)-Methylmalonyl-CoA <=> Succinyl-CoA (R00833, EC 5.4.99.2). Catalysed by methylmalonyl-CoA mutase: NF556_05640, scpA (NF556_05645); methylmalonyl-CoA mutase, N-terminal domain: NF556_15215.
* 3-Methylfumaryl-CoA => (3S)-Citramalyl-CoA. 3-Methylfumaryl-CoA + H2O <=> (3S)-Citramalyl-CoA (R09282, EC 4.2.1.153). Catalysed by 3-methylfumaryl-CoA hydratase: NF556_19560.
* Acetoacetyl-CoA => Acetyl-CoA. 2 Acetyl-CoA <=> CoA + Acetoacetyl-CoA (R00238, EC 2.3.1.9). Catalysed by acetyl-CoA C-acetyltransferase: NF556_02275, NF556_04250, NF556_06565, NF556_07020, NF556_17210, NF556_17710.
* Formate + Tetrahydrofolate => 10-Formyltetrahydrofolate. Tetrahydrofolate + Formate + ATP <=> ADP + Orthophosphate + 10-Formyltetrahydrofolate (R00943, EC 6.3.4.3). Catalysed by formate--tetrahydrofolate ligase: NF556_18125.
* 10-Formyltetrahydrofolate => 5,10-Methenyltetrahydrofolate. 5,10-Methenyltetrahydrofolate + H2O <=> 10-Formyltetrahydrofolate + H+ (R01655, EC 3.5.4.9). Catalysed by methylenetetrahydrofolate dehydrogenase (NADP+) / methenyltetrahydrofolate cyclohydrolase: NF556_14315.
* 5,10-Methenyltetrahydrofolate => 5,10-Methylenetetrahydrofolate. 5,10-Methylenetetrahydrofolate + NADP+ <=> 5,10-Methenyltetrahydrofolate + NADPH (R01220, EC 1.5.1.5). Catalysed by methylenetetrahydrofolate dehydrogenase (NADP+) / methenyltetrahydrofolate cyclohydrolase: NF556_14315.
* Acetate => Acetyl-CoA. ATP + Acetate + CoA <=> AMP + Diphosphate + Acetyl-CoA (R00235, EC 6.2.1.1). Catalysed by acetyl-CoA synthetase: NF556_05845, NF556_16595, acs (NF556_18905).

## Modules complete in this genome
* Phosphate acetyltransferase-acetate kinase pathway, acetyl-CoA => acetate (M00579)
